Organism: Carpinus fangiana
Source: MapMan bin assignment (PLAZA 5.0)

Genes assigned to this bin (2):
- Cfa007770
- Cfa022599

MapMan bin: Cellular respiration > oxidative phosphorylation > cytochrome c oxidase complex > accessory assembly components > component COX11
Identifier: 2.4.5.2.1
Parent bin: Cellular respiration > oxidative phosphorylation > cytochrome c oxidase complex > accessory assembly components
